Organism: Sisymbrium irio
Source: PlantRegMap
Method: promoter motif matches that lie in conserved elements or pass the FunTFBS conservation filter

Targets with a functional binding site (FunTFBS) (51):
676750318, 676751176, 676742862, 676737116, 676749242, 676752030, 676785626, 676772834, 676774858, 676769160, 676760750, 676759598, 676749702, 676751922, 676794606, 676749914, 676739516, 676729064, 676788774, 676718236, 676712560, 676756242, 676733160, 676732592, 676753338,
676715430, 676771098, 676712754, 676761212, 676781408, 676754076, 676743116, 676713150, 676711022, 676719658, 676752708, 676717980, 676779962, 676770570, 676780716, 676742840, 676730736, 676713116, 676731106, 676713080, 676751354, 676783038, 676719512, 676783160, 676786768,
676731738

Targets with a motif in a conserved element (243):
676708776, 676709102, 676709280, 676710026, 676710910, 676710996, 676711388, 676712268, 676712358, 676713288, 676713540, 676713542, 676713870, 676714162, 676714178, 676714320, 676715160, 676715180, 676715236, 676715636, 676715642, 676716258, 676716612, 676717714, 676717948,
676718606, 676718878, 676719434, 676719586, 676720290, 676720738, 676721072, 676721316, 676721384, 676721558, 676721748, 676722656, 676722988, 676723104, 676723106, 676723488, 676723564, 676723566, 676723610, 676724322, 676724502, 676724568, 676724598, 676724762, 676724792,
676725252, 676725298, 676725388, 676725436, 676725462, 676725606, 676725608, 676726030, 676727066, 676727140, 676727190, 676727192, 676727200, 676727258, 676727580, 676727640, 676727810, 676727888, 676727980, 676729162, 676729254, 676729412, 676729486, 676729526, 676729690,
676730214, 676730404, 676730810, 676731148, 676731814, 676732288, 676732562, 676732966, 676732982, 676733438, 676734536, 676734644, 676735046, 676735108, 676737434, 676739616, 676739630, 676739710, 676740052, 676740496, 676740498, 676740648, 676741348, 676742234, 676742376,
676743078, 676743160, 676743450, 676744112, 676744200, 676744228, 676744256, 676744670, 676744854, 676745380, 676745882, 676745890, 676745934, 676745964, 676746416, 676746706, 676746754, 676747080, 676747500, 676748074, 676748076, 676748170, 676748776, 676748832, 676748956,
676749294, 676749564, 676749672, 676749740, 676750066, 676750528, 676750596, 676750706, 676750714, 676750728, 676751254, 676751394, 676751416, 676751468, 676751556, 676751636, 676751680, 676752058, 676752410, 676752948, 676753228, 676753622, 676753764, 676753872, 676753938,
676754040, 676754066, 676754176, 676754178, 676754522, 676754842, 676755392, 676755676, 676755760, 676755930, 676757318, 676757332, 676757352, 676757578, 676757696, 676759034, 676759434, 676759784, 676760554, 676760712, 676760760, 676761146, 676761512, 676762480, 676762524,
676762552, 676762706, 676762708, 676762750, 676762998, 676763014, 676763128, 676765790, 676766170, 676767854, 676768340, 676768688, 676768876, 676769516, 676770326, 676770552, 676771074, 676772174, 676772310, 676773732, 676774046, 676775380, 676775722, 676776030, 676776046,
676776102, 676776736, 676777012, 676779338, 676779360, 676780112, 676780254, 676780840, 676781326, 676781352, 676782012, 676782158, 676782208, 676782224, 676784550, 676785216, 676786122, 676786200, 676786214, 676786846, 676787854, 676788078, 676788258, 676788730, 676789000,
676789108, 676789266, 676789590, 676789652, 676789660, 676789834, 676789932, 676789956, 676789964, 676789966, 676790804, 676790966, 676791058, 676792168, 676792522, 676793002, 676793008, 676794938

Regulon: 676734696 targets
